Glyoxylate and dicarboxylate metabolism in Musicola paradisiaca Ech703

Class: Carbohydrate metabolism. Proteins placed by automatic annotation (unreviewed entries).

Member: 2-dehydro-3-deoxy-phosphogluconate aldolase (EC 4.1.2.14). Genes: Dd703_2135 (C6C728)
  2-dehydro-3-deoxy-6-phospho-D-gluconate = D-glyceraldehyde 3-phosphate + pyruvate [RHEA:17089]
